Protein pupylation in Mycolicibacterium vaccae ATCC 25954

Class: Protein modification. Proteins placed by automatic annotation (unreviewed entries).

Other members. Genes: pafA (MVAC_27559, K0UIH2)
